Separation of Sister Chromatids

Organism: Sus scrofa
Source: Reactome R-SSC-2467813; GO: mitotic sister chromatid separation (GO:0051306)

Inferred computationally, by protein orthology, from the curated human pathway; names of forms and residue numbers follow that pathway's proteins.

Evidence (PubMed): 11509732, 12070128, 10411507, 12194817, 11081627

Part of: Mitotic Anaphase

Steps, following the curated links (steps without a link are placed after those that make their inputs):

1. Association of Securin with Cdc20:APC/C complex
Equation: CDC20:p-APC/C + PTTG1 → CDC20:p-APC/C:PTTG1
Compartment: cytosol
Where:
  CDC20:p-APC/C = complex of CDC20, phosphorylated anaphase promoting complex (APC/C)
  phosphorylated anaphase promoting complex (APC/C) = complex of CDC23, UBE2S, ANAPC11, CDC26, UBE2C, ANAPC2, CDC27, UBE2E1, ANAPC5, ANAPC15, ANAPC4, ANAPC10, ANAPC16, CDC16, UBE2D1, ANAPC1, ANAPC7
  CDC20:p-APC/C:PTTG1 = complex of CDC20:p-APC/C, PTTG1
Evidence (PubMed): 12070128
Follows, from another pathway: Activation of APC/C:Cdc20 by dissociation of Cdc20:phospho-APC/C from Cdc20:phospho-APC/C:Mad2:Bub3:BubR1 (in APC/C:Cdc20 mediated degradation of mitotic proteins)
Followed by: step 2

2. Ubiquitination of Securin by phospho-APC/C:Cdc20 complex
Equation: 3 ubiquitin + CDC20:p-APC/C:PTTG1 → CDC20:pAPC/C:K11polyUb-PTTG1
Compartment: cytosol
Catalyst: CDC20:p-APC/C:PTTG1, ubiquitin-protein transferase activity (active unit: phosphorylated anaphase promoting complex (APC/C)) (EC 6.3.2.19)
Where:
  ubiquitin = any of RPS27A(1-76), UBA52(1-76), UBC(1-76)
  CDC20:pAPC/C:K11polyUb-PTTG1 = complex of CDC20:p-APC/C, K11polyUb-PTTG1
  K11polyUb-PTTG1: with ubiquitinylated lysine
Evidence (PubMed): 12070128, 18485873
Followed by: step 3

3. Degradation of multiubiquitinated Securin
Equation: CDC20:pAPC/C:K11polyUb-PTTG1 → CDC20:p-APC/C + 4 ubiquitin
Compartment: cytosol
Catalyst: 26S proteasome, endopeptidase activity
Where:
  26S proteasome = complex of 20S core particle, 19S regulatory particle
  20S core particle = complex of 2 20S CP inner ring, 2 20S CP outer ring
  20S CP inner ring = complex of PSMB3, PSMB1, PSMB2, Ghost homologue of PSMB4, Ghost homologue of PSMB6, A0A286ZS34, PSMB7
  20S CP outer ring = complex of Ghost homologue of PSMA1, Ghost homologue of PSMA4, PSMA6, PSMA3, PSMA7, Ghost homologue of PSMA2, Ghost homologue of PSMA5
  19S regulatory particle = complex of 19S RP base, 19S RP lid
  19S RP base = complex of ADRM1, PSMC4:PSMC5, PSMD1, PSMC2:PSMC1:PSMD2, PSMC3:PSMC6
  PSMC4:PSMC5 = complex of Ghost homologue of PSMC5, PSMC4
  PSMC2:PSMC1:PSMD2 = complex of PSMD2, PSMC2:PSMC1
  PSMC2:PSMC1 = complex of PSMC2, PSMC1
  PSMC3:PSMC6 = complex of PSMC3, PSMC6
  19S RP lid = complex of PSMD8, 19S RP lid particle 2
  19S RP lid particle 2 = complex of 19S RP lid particle 3, 19S RP Lid Module 1
  19S RP lid particle 3 = complex of PSMD6, PSMD3, Ghost homologue of SEM1
  19S RP Lid Module 1 = complex of PSMD11, PSMD7:PSMD12:PSMD13:PSMD14
  PSMD7:PSMD12:PSMD13:PSMD14 = complex of PSMD12, PSMD7, PSMD14, PSMD13
Evidence (PubMed): 12070128
Followed by: step 4
Leads on, in another pathway, to: Dissociation of Cdc20 from APC/C complex (in Conversion from APC/C:Cdc20 to APC/C:Cdh1 in late anaphase)

4. Autocleavage of Separin
Equation: ESPL1 → ESPL1 Autocleaved
Compartment: cytosol
Catalyst: ESPL1, cysteine-type peptidase activity (EC 3.4)
Where:
  ESPL1 Autocleaved = complex of ESPL1(1507-1535), ESPL1(1536-2120), ESPL1(1-1506)
Evidence (PubMed): 12194817
Followed by: step 5

5. ESPL1 (Separase) cleaves centromeric cohesin
Equation: p-RAD21-Ac-Cohesin:PDS5:p-CDCA5:WAPAL:Sister Centromeres:Kinetochores:Microtubules → Cleaved Cohesin:PDS5:p-CDCA5:WAPAL:Sister Centromeres:Kinetochores:Microtubules
Compartment: chromosome, centromeric region
Catalyst: ESPL1 Autocleaved [cytosol], cysteine-type peptidase activity (EC 3.4)
Where:
  p-RAD21-Ac-Cohesin:PDS5:p-CDCA5:WAPAL:Sister Centromeres:Kinetochores:Microtubules = complex of PDS5, 2 Sister Centromere, p-RAD21-Ac-Cohesin, 2 Microtubule-bound kinetochore, phospho-CDCA5, WAPL
  PDS5 = any of PDS5A, PDS5B
  p-RAD21-Ac-Cohesin = complex of phospho-RAD21(1-631), 2xAcK-SMC3, STAG1, SMC1A, STAG2
  phospho-RAD21(1-631): with O-phospho-L-serine at 454
  2xAcK-SMC3: with N6-acetyl-L-lysine at 105, N6-acetyl-L-lysine at 106
  Microtubule-bound kinetochore = complex of 15 Microtubule, Kinetochore
  Microtubule = complex of 13 Microtubule protofilament
  Kinetochore = complex of KMN network, PPP1CC, BUB1, RANBP2 (RGPD4), B9D2, NDEL1, MAPRE1, KIF2B, RZZ complex, SKA1, MAD1L1, Nup107-160 complex, CKAP5, SKA2, CDC20, PLK1, KIF18A, ERCC6L, NUDC, CLASP1, CLASP2, RANGAP1, XPO1, SPDL1, KIF2C, CENPA, KIF2A, SGO1, TAOK1, INCENP, SGO2, CENPE, Mitotic checkpoint complex, Homologues of RPS27, NDE1, CLIP1, AHCTF1, CENPF, PAFAH1B1, RCC2, PP2A, CCAN network, Chromosome passenger complex, Dynein complex
  KMN network = complex of KNL1:ZWINT, Mis12 complex, NDC80 complex
  KNL1:ZWINT = complex of ZWINT, Ghost homologue of KNL1
  Mis12 complex = complex of MIS12, NSL1, PMF1, DSN1
  NDC80 complex = complex of NDC80, NUF2, SPC24, SPC25
  RZZ complex = complex of ZW10, ZWILCH, KNTC1
  Nup107-160 complex = complex of NUP160, NUP85, NUP133, NUP98-5, NUP37, NUP43, SEC13, NUP107, SEH1L-1
  Mitotic checkpoint complex = complex of MAD2L1, BUB1B, CDC20, BUB3
  Homologues of RPS27 = any of RPS27, LOC100525613
  PP2A = complex of PP2A-subunit A, PP2A regulatory subunit B56, PP2A-catalytic subunit C
  PP2A-subunit A = any of PPP2R1A, PPP2R1B
  PP2A regulatory subunit B56 = any of PPP2R5A, PPP2R5B, PPP2R5D, PPP2R5C, PPP2R5E
  PP2A-catalytic subunit C = any of PPP2CA, PPP2CB
  CCAN network = complex of CENPM, CENPT, CENPL, CENP-(H,I, K) complex, CENP-O complex, CENPN, CENPS, CENPC
  CENP-(H,I, K) complex = complex of CENPH, CENPI, CENPK
  CENP-O complex = complex of CENPO, CENPQ, CENPP, CENPU, Ghost homologue of ITGB3BP
  Chromosome passenger complex = complex of BIRC5, AURKB, CDCA8, INCENP
  Dynein complex = complex of 2 DLCs, 2 DICs, 2 DLIs, DHC dimer
  DLCs = any of DYNLL1, DYNLL2
  DICs = any of DYNC1I1, DYNC1I2
  DLIs = any of DYNC1LI2, DYNC1LI1
  DHC dimer = complex of 2 Ghost homologue of DYNC1H1
  phospho-CDCA5: with O-phospho-L-threonine at 159, O-phospho-L-serine at 21, O-phospho-L-serine at 75
  Cleaved Cohesin:PDS5:p-CDCA5:WAPAL:Sister Centromeres:Kinetochores:Microtubules = complex of PDS5, 30 Microtubule, Cleaved Cohesin, 2 Sister Centromere, 2 Kinetochore, phospho-CDCA5, WAPL
  Cleaved Cohesin = complex of phospho-RAD21(451-631), 2xAcK-SMC3, RAD21(173-450), STAG1, SMC1A, STAG2, RAD21(1-172)
  phospho-RAD21(451-631): with O-phospho-L-serine at 454
Evidence (PubMed): 11509732, 15737063, 22885700
Followed by: step 6

6. Separation of sister chromatids
Equation: Cleaved Cohesin:PDS5:p-CDCA5:WAPAL:Sister Centromeres:Kinetochores:Microtubules [chromosome, centromeric region] → Cleaved Cohesin:PDS5:WAPAL [cytosol] + phospho-CDCA5 [cytosol] + 2 Sister Centromere:Kinetochore:Microtubules [cytosol]
Where:
  Cleaved Cohesin:PDS5:WAPAL = complex of PDS5, Cleaved Cohesin, WAPL
  Sister Centromere:Kinetochore:Microtubules = complex of 15 Microtubule, Sister Centromere, Kinetochore
Evidence (PubMed): 11509732, 12194817, 11081627
Followed by: step 7

7. Deacetylation of cleaved cohesin
Equation: Cleaved Cohesin:PDS5:WAPAL + RAD21 + 2 CoA-SH → 2 Ac-CoA + Cohesin Complex + PDS5 + RAD21(1-172) + WAPL + phospho-RAD21(451-631) + RAD21(173-450)
Compartment: cytosol
Catalyst: HDAC8, histone deacetylase activity (EC 3.5.1.98)
Where:
  CoA-SH = coenzyme A(4-)
  Ac-CoA = acetyl-CoA(4-)
  Cohesin Complex = complex of STAG2, SMC1A, STAG1, RAD21, SMC3
  HDAC8 = any of HDAC8-1
Evidence (PubMed): 22885700

8. Securin sequesters Separase
Equation: ESPL1 + PTTG1 → PTTG1:ESPL1
Compartment: cytosol
Where:
  PTTG1:ESPL1 = complex of ESPL1, PTTG1
Evidence (PubMed): 10411507, 12194817, 11081627, 11371342, 9892021

Participating genes (148): A0A286ZS34, ADRM1, AHCTF1, ANAPC1, ANAPC10, ANAPC11, ANAPC15, ANAPC16, ANAPC2, ANAPC4, ANAPC5, ANAPC7, AURKB, B9D2, BIRC5, BUB1, BUB1B, BUB3, CDC16, CDC20, CDC23, CDC26, CDC27, CDCA5, CDCA8, CENPA, CENPC, CENPE, CENPF, CENPH, CENPI, CENPK, CENPL, CENPM, CENPN, CENPO, CENPP, CENPQ, CENPS, CENPT, CENPU, CKAP5, CLASP1, CLASP2, CLIP1, DSN1, DYNC1I1, DYNC1I2, DYNC1LI1, DYNC1LI2, DYNLL1, DYNLL2, ERCC6L, ESPL1, HDAC8, INCENP, KIF18A, KIF2A, KIF2B, KIF2C, KNTC1, LOC100525613, MAD1L1, MAD2L1, MAPRE1, MIS12, NDC80, NDE1, NDEL1, NSL1, NUDC, NUF2, NUP107, NUP133, NUP160, NUP37, NUP43, NUP85, NUP98, PAFAH1B1, PDS5A, PDS5B, PLK1, PMF1, PPP1CC, PPP2CA, PPP2CB, PPP2R1A, PPP2R1B, PPP2R5A, PPP2R5B, PPP2R5C, PPP2R5D, PPP2R5E, PSMA3, PSMA6, PSMA7, PSMB1, PSMB2, PSMB3, PSMB7, PSMC1, PSMC2, PSMC3, PSMC4, PSMC6, PSMD1, PSMD11, PSMD12, PSMD13, PSMD14, PSMD2, PSMD3, PSMD6, PSMD7, PSMD8, PTTG1, RAD21, RANGAP1, RCC2, RGPD4, RPS27, RPS27A, SEC13, SEH1L, SGO1, SGO2, SKA1, SKA2, SMC1A, SMC3, SPC24, SPC25, SPDL1, STAG1, STAG2, TAOK1, UBA52, UBC, UBE2C, UBE2D1, UBE2E1, UBE2S, WAPL, XPO1, ZW10, ZWILCH, ZWINT